Organism: Stegodyphus mimosarum. Proteins placed by automatic annotation (unreviewed entries).

Sub-pathway: 7,8-dihydroneopterin triphosphate from GTP
Step 1 of 1: GTP cyclohydrolase I (EC 3.5.4.16). Genes: X975_08934 (A0A087TTQ4)
  GTP + H2O = 7,8-dihydroneopterin 3'-triphosphate + formate + H(+) [RHEA:17473]

Pathway: 7,8-dihydroneopterin triphosphate biosynthesis (cofactor biosynthesis) in Stegodyphus mimosarum.
